MapMan bin: Lipid metabolism > lipid A biosynthesis
Species: Eragrostis curvula
Database: MapMan bin assignment (PLAZA 5.0)
Identifier: 5.6
Parent bin: Lipid metabolism
Child terms with annotated genes: Lipid metabolism > lipid A biosynthesis > UDP-N-acetylglucosamine O-acyltransferase (LpxA) (1); Lipid metabolism > lipid A biosynthesis > UDP-3-O-acyl N-acetylglucosamine deacetylase (LpxC) (1); Lipid metabolism > lipid A biosynthesis > UDP-3-O-(3-hydroxymyristoyl)glucosamine N-acyltransferase (LpxD) (2); Lipid metabolism > lipid A biosynthesis > lipid-A-disaccharide synthase (LpxB) (1); Lipid metabolism > lipid A biosynthesis > tetra-acyl-disaccharide kinase (LpxK) (2)

Lipid metabolism > lipid A biosynthesis > UDP-N-acetylglucosamine O-acyltransferase (LpxA) (1):
EJB05_17150

Lipid metabolism > lipid A biosynthesis > UDP-3-O-acyl N-acetylglucosamine deacetylase (LpxC) (1):
EJB05_07487

Lipid metabolism > lipid A biosynthesis > UDP-3-O-(3-hydroxymyristoyl)glucosamine N-acyltransferase (LpxD) (2):
EJB05_43992, EJB05_44042

Lipid metabolism > lipid A biosynthesis > lipid-A-disaccharide synthase (LpxB) (1):
EJB05_16953

Lipid metabolism > lipid A biosynthesis > tetra-acyl-disaccharide kinase (LpxK) (2):
EJB05_13570, EJB05_13626
